Arginine and proline metabolism - Oceaniradius stylonematis
KEGG pathway ost00330
Organism: Oceaniradius stylonematis (Prokaryotes > Bacteria > Alphaproteobacteria > Oceaniradius)
Derived from the reference map by orthology, which does not show that the pathway is active here.
Class: Metabolism > Amino acid metabolism

Proline biosynthesis, glutamate => proline (module M00015, complete in this genome)
1) L-Glutamate => L-Glutamyl 5-phosphate. ATP + L-Glutamate <=> ADP + L-Glutamyl 5-phosphate (R00239, EC 2.7.2.11). Catalysed by glutamate 5-kinase: proB (ABWH87_16895).
2) L-Glutamyl 5-phosphate => L-Glutamate 5-semialdehyde. L-Glutamate 5-semialdehyde + Orthophosphate + NADP+ <=> L-Glutamyl 5-phosphate + NADPH + H+ (R03313, EC 1.2.1.41). Catalysed by glutamate-5-semialdehyde dehydrogenase: ABWH87_16900.
3) L-Glutamate 5-semialdehyde <=> (S)-1-Pyrroline-5-carboxylate. L-Glutamate 5-semialdehyde <=> (S)-1-Pyrroline-5-carboxylate + H2O (R03314). Non-enzymatic.
4) (S)-1-Pyrroline-5-carboxylate <=> L-Proline. L-Proline + NADP+ <=> (S)-1-Pyrroline-5-carboxylate + NADPH + H+ (R01251, EC 1.5.1.2). Catalysed by pyrroline-5-carboxylate reductase: proC (ABWH87_00720).

Proline degradation, proline => glutamate (module M00970, complete in this genome)
1) L-Proline => (S)-1-Pyrroline-5-carboxylate. L-Proline + Quinone <=> (S)-1-Pyrroline-5-carboxylate + Hydroquinone (R01253, EC 1.5.5.2). Catalysed by RHH-type transcriptional regulator, proline utilization regulon repressor / proline dehydrogenase / delta 1-pyrroline-5-carboxylate dehydrogenase: putA (ABWH87_11005).
2) (S)-1-Pyrroline-5-carboxylate <=> L-Glutamate 5-semialdehyde. L-Glutamate 5-semialdehyde <=> (S)-1-Pyrroline-5-carboxylate + H2O (R03314). Non-enzymatic.
3) L-Glutamate 5-semialdehyde => L-Glutamate. L-Glutamate 5-semialdehyde + NADP+ + H2O <=> L-Glutamate + NADPH + H+ (R13148, EC 1.2.1.88). Catalysed by RHH-type transcriptional regulator, proline utilization regulon repressor / proline dehydrogenase / delta 1-pyrroline-5-carboxylate dehydrogenase: putA.

GABA biosynthesis, prokaryotes, putrescine => GABA (module M00136, partly present)
1) Putrescine => gamma-L-Glutamylputrescine. Reaction R07414. No gene is listed for this step.
2) gamma-L-Glutamylputrescine => gamma-Glutamyl-gamma-aminobutyraldehyde. gamma-L-Glutamylputrescine + H2O + Oxygen <=> gamma-Glutamyl-gamma-aminobutyraldehyde + Ammonia + Hydrogen peroxide (R07415, EC 1.4.3.-). Catalysed by gamma-glutamylputrescine oxidase: ABWH87_00950.
3) gamma-Glutamyl-gamma-aminobutyraldehyde => 4-(L-gamma-Glutamylamino)butanoate. gamma-Glutamyl-gamma-aminobutyraldehyde + NAD+ + H2O <=> 4-(L-gamma-Glutamylamino)butanoate + NADH + H+ (R07417, EC 1.2.1.99). Catalysed by 4-(gamma-glutamylamino)butanal dehydrogenase: ABWH87_04145. Alternatively: gamma-Glutamyl-gamma-aminobutyraldehyde + NADP+ + H2O <=> 4-(L-gamma-Glutamylamino)butanoate + NADPH + H+ (R07418, EC 1.2.1.99). Catalysed by 4-(gamma-glutamylamino)butanal dehydrogenase: ABWH87_04145.
4) 4-(L-gamma-Glutamylamino)butanoate => 4-Aminobutanoate. Reaction R07419. No gene is listed for this step.

Further reactions
Agmatine => Putrescine. Agmatine + H2O <=> Putrescine + Urea (R01157, EC 3.5.3.11). Catalysed by agmatinase: speB (ABWH87_05680), ABWH87_15140.
N4-Acetylaminobutanal => 4-Acetamidobutanoate. N4-Acetylaminobutanal + NAD+ + H2O <=> 4-Acetamidobutanoate + NADH + H+ (R05050, EC 1.2.1.3). Catalysed by aldehyde dehydrogenase (NAD+): ABWH87_00615, ABWH87_02200, ABWH87_02880, ABWH87_03175, ABWH87_14710.
(S)-1-Pyrroline-5-carboxylate <=> L-Proline. L-Proline + NAD+ <=> (S)-1-Pyrroline-5-carboxylate + NADH + H+ (R01248, EC 1.5.1.2). Catalysed by pyrroline-5-carboxylate reductase: proC.
L-Arginine => L-Ornithine. L-Arginine + H2O <=> L-Ornithine + Urea (R00551, EC 3.5.3.1). Catalysed by arginase: rocF (ABWH87_14560).
4-Aminobutyraldehyde => 4-Aminobutanoate. 4-Aminobutyraldehyde + NADP+ + H2O <=> 4-Aminobutanoate + NADPH + H+ (R01986, EC 1.2.1.3). Catalysed by aldehyde dehydrogenase (NAD+): ABWH87_00615, ABWH87_02200, ABWH87_02880, ABWH87_03175, ABWH87_14710.
4-Aminobutyraldehyde => 4-Aminobutanoate. 4-Aminobutyraldehyde + NAD+ + H2O <=> 4-Aminobutanoate + NADH + H+ (R02549, EC 1.2.1.3). Catalysed by aldehyde dehydrogenase (NAD+): ABWH87_00615, ABWH87_02200, ABWH87_02880, ABWH87_03175, ABWH87_14710.
Putrescine => 4-Aminobutyraldehyde. Putrescine + Pyruvate <=> 4-Aminobutyraldehyde + L-Alanine (R08714, EC 2.6.1.113). Catalysed by putrescine---pyruvate transaminase: ABWH87_11610.
Creatinine <=> Creatine. Creatinine + H2O <=> Creatine (R01884, EC 3.5.2.10). Catalysed by creatinine amidohydrolase: ABWH87_02740, ABWH87_11155.
Creatinine => N-Methylhydantoin. Creatinine + H2O <=> N-Methylhydantoin + Ammonia (R02922, EC 3.5.4.21). Catalysed by cytosine/creatinine deaminase: ABWH87_11130.
L-Glutamate 5-semialdehyde => L-Glutamate. L-Glutamate 5-semialdehyde + NAD+ + H2O <=> L-Glutamate + NADH + H+ (R00245, EC 1.2.1.88). Catalysed by RHH-type transcriptional regulator, proline utilization regulon repressor / proline dehydrogenase / delta 1-pyrroline-5-carboxylate dehydrogenase: putA.
(S)-1-Pyrroline-5-carboxylate => L-Glutamate. (S)-1-Pyrroline-5-carboxylate + NAD+ + 2 H2O <=> L-Glutamate + NADH + H+ (R00707, EC 1.2.1.88). Catalysed by RHH-type transcriptional regulator, proline utilization regulon repressor / proline dehydrogenase / delta 1-pyrroline-5-carboxylate dehydrogenase: putA.
L-1-Pyrroline-3-hydroxy-5-carboxylate => Hydroxyproline. Hydroxyproline + NAD+ <=> L-1-Pyrroline-3-hydroxy-5-carboxylate + NADH + H+ (R03291, EC 1.5.1.2). Catalysed by pyrroline-5-carboxylate reductase: proC.
L-1-Pyrroline-3-hydroxy-5-carboxylate => Hydroxyproline. Hydroxyproline + NADP+ <=> L-1-Pyrroline-3-hydroxy-5-carboxylate + NADPH + H+ (R03293, EC 1.5.1.2). Catalysed by pyrroline-5-carboxylate reductase: proC.
L-4-Hydroxyglutamate semialdehyde => L-erythro-4-Hydroxyglutamate. L-erythro-4-Hydroxyglutamate + NADH + H+ <=> L-4-Hydroxyglutamate semialdehyde + NAD+ + H2O (R05051, EC 1.2.1.88). Catalysed by RHH-type transcriptional regulator, proline utilization regulon repressor / proline dehydrogenase / delta 1-pyrroline-5-carboxylate dehydrogenase: putA.
L-erythro-4-Hydroxyglutamate => (4R)-4-Hydroxy-2-oxoglutarate. L-erythro-4-Hydroxyglutamate + 2-Oxoglutarate <=> (4R)-4-Hydroxy-2-oxoglutarate + L-Glutamate (R05052, EC 2.6.1.1). Catalysed by aspartate aminotransferase: ABWH87_12425.
L-erythro-4-Hydroxyglutamate => (4R)-4-Hydroxy-2-oxoglutarate. D-Aspartate + (4R)-4-Hydroxy-2-oxoglutarate <=> Oxaloacetate + L-erythro-4-Hydroxyglutamate (R05053, EC 2.6.1.21). Catalysed by D-alanine transaminase: ABWH87_08775.
L-1-Pyrroline-3-hydroxy-5-carboxylate => L-erythro-4-Hydroxyglutamate. L-1-Pyrroline-3-hydroxy-5-carboxylate + NAD+ + 2 H2O <=> L-erythro-4-Hydroxyglutamate + NADH + H+ (R04444, EC 1.2.1.88). Catalysed by RHH-type transcriptional regulator, proline utilization regulon repressor / proline dehydrogenase / delta 1-pyrroline-5-carboxylate dehydrogenase: putA.
L-1-Pyrroline-3-hydroxy-5-carboxylate => L-erythro-4-Hydroxyglutamate. L-1-Pyrroline-3-hydroxy-5-carboxylate + NADP+ + 2 H2O <=> L-erythro-4-Hydroxyglutamate + NADPH + H+ (R04445, EC 1.2.1.88). Catalysed by RHH-type transcriptional regulator, proline utilization regulon repressor / proline dehydrogenase / delta 1-pyrroline-5-carboxylate dehydrogenase: putA.
L-Ornithine <=> L-Proline. L-Ornithine <=> L-Proline + Ammonia (R00671, EC 4.3.1.12). Catalysed by ornithine cyclodeaminase: ABWH87_14555.

Other genes on the map
ABWH87_06965
speB (ABWH87_10420): (GenBank) agmatinase [K18459; EC 3.5.3.17]

Modules complete in this genome
Proline biosynthesis, glutamate => proline (M00015)
Proline degradation, proline => glutamate (M00970)
